Path2Models BMID000000141105: Arginine and proline metabolism
Organism: Trichophyton verrucosum (strain HKI 0517)
42 reactions and 31 genes.
The model assigns no subsystems; reactions are grouped by the KEGG pathway of their KEGG reaction, so a group may be only a fragment of its pathway. Arrows are two-way because the pipeline did not curate directions.

1. 2-(Nomega-L-arginino)succinate arginine-lyase (fumarate-forming) (MNXR782_i), EC 4.3.2.1
   L-argininium(1+) + fumarate(2-) <-> (N(omega)-L-arginino)succinate(1-)  (intracellular)
   Genes: TRV_01240
   KEGG R01086

2. L-Citrulline:L-aspartate ligase (AMP-forming) (MNXR783_i), EC 6.3.4.5
   H(+) + diphosphate(3-) + AMP + (N(omega)-L-arginino)succinate(1-) <-> L-citrulline zwitterion + ATP + L-aspartate(1-)  (intracellular)
   Genes: TRV_00473 or TRV_00478
   KEGG R01954

3. Carbamoyl-phosphate:L-ornithine carbamoyltransferase (MNXR3940_i), EC 2.1.3.3
   H(+) + L-citrulline zwitterion + phosphate <-> L-ornithinium(1+) + carbamoyl phosphate(2-)  (intracellular)
   Genes: TRV_03555
   KEGG R01398

4. L-Arginine amidinohydrolase (MNXR780_i), EC 3.5.3.1
   H2O + L-argininium(1+) <-> L-ornithinium(1+) + urea  (intracellular)
   Genes: TRV_05611
   KEGG R00551

5. N2-Acetyl-L-ornithine amidohydrolase (MNXR437_i), EC 3.5.1.14, 3.5.1.16
   H2O + N(2)-acetyl-L-ornithine zwitterion <-> L-ornithinium(1+) + acetate  (intracellular)
   Genes: TRV_02791 or TRV_03332
   KEGG R00669

6. N2-Acetyl-L-ornithine:L-glutamate N-acetyltransferase (MNXR33559_i), EC 2.3.1.35
   L-ornithinium(1+) + N-acetyl-L-glutamate(2-) <-> N(2)-acetyl-L-ornithine zwitterion + L-glutamate  (intracellular)
   Genes: TRV_03332 or TRV_02791
   KEGG R02282

7. N2-Acetyl-L-ornithine:2-oxoglutarate aminotransferase (MNXR30610_i), EC 2.6.1.11
   2-oxoglutarate + N(2)-acetyl-L-ornithine zwitterion <-> 2-acetamido-5-oxopentanoate + L-glutamate  (intracellular)
   Genes: TRV_06572
   KEGG R02283

8. N-acetyl-L-glutamate-5-semialdehyde:NADP+ 5-oxidoreductase (phosphrylating) (MNXR571_i), EC 1.2.1.38
   H(+) + N-acetyl-L-gamma-glutamyl phosphate(3-) + NADPH <-> 2-acetamido-5-oxopentanoate + NADP(+) + phosphate  (intracellular)
   Genes: TRV_00691
   KEGG R03443

9. L-Glutamate:NADP+ oxidoreductase (deaminating) (MNXR33333_i), EC 1.4.1.13, 1.4.1.2, 1.4.1.3, 1.4.1.4
   H2O + NADP(+) + L-glutamate <-> H(+) + NH4(+) + 2-oxoglutarate + NADPH  (intracellular)
   Genes: TRV_08095 or TRV_01094 or TRV_06699
   KEGG R00248

10. L-glutamate:NAD+ oxidoreductase (deaminating) (MNXR32818_i), EC 1.4.1.2, 1.4.1.3, 1.4.1.4
   H2O + NAD(+) + L-glutamate <-> H(+) + NADH(2-) + NH4(+) + 2-oxoglutarate  (intracellular)
   Genes: TRV_06699 or TRV_08095 or TRV_01094
   KEGG R00243

11. L-Ornithine:2-oxo-acid aminotransferase (MNXR32762_i), EC 2.6.1.13
   L-ornithinium(1+) + 2-oxoglutarate <-> L-glutamic 5-semialdehyde zwitterion + L-glutamate  (intracellular)
   Genes: TRV_02981
   KEGG R00667

12. L-Glutamate 5-semialdehyde:NAD+ oxidoreductase (MNXR32297_i), EC 1.5.1.12
   H2O + L-glutamic 5-semialdehyde zwitterion + NAD(+) <-> 2 H(+) + NADH(2-) + L-glutamate  (intracellular)
   Genes: TRV_03380 or TRV_05545
   KEGG R00245

13. L-Glutamate:ammonia ligase (ADP-forming) (MNXR32767_i), EC 6.3.1.2
   H(+) + L-glutamine zwitterion + ADP + phosphate <-> NH4(+) + ATP + L-glutamate  (intracellular)
   Genes: TRV_02927
   KEGG R00253

14. (S)-1-pyrroline-5-carboxylate:NAD+ oxidoreductase (MNXR32068_i), EC 1.5.1.-, 1.5.1.12
   2 H2O + (S)-1-pyrroline-5-carboxylate + NAD(+) <-> H(+) + NADH(2-) + L-glutamate  (intracellular)
   Genes: TRV_03380 or TRV_05545
   KEGG R00707

15. (S)-1-pyrroline-5-carboxylate:NADP+ oxidoreductase (MNXR32829_i), EC 1.5.1.12
   2 H2O + (S)-1-pyrroline-5-carboxylate + NADP(+) <-> H(+) + NADPH + L-glutamate  (intracellular)
   Genes: TRV_03380 or TRV_05545
   KEGG R00708

16. acetyl-CoA:L-glutamate N-acetyltransferase (MNXR30582_i), EC 2.1.4.1, 2.3.1.1
   H(+) + CoA + N-acetyl-L-glutamate(2-) <-> acetyl-CoA(4-) + L-glutamate  (intracellular)
   Genes: TRV_02249 or TRV_03332
   KEGG R00259

17. L-erythro-4-hydroxyglutamate:2-oxoglutarate aminotransferase (MNXR59766_i), EC 2.6.1.1, 2.6.1.23
   2-oxoglutarate + 4-hydroxy-L-glutamate(1-) <-> L-glutamate + D-4-hydroxy-2-oxoglutarate  (intracellular)
   Genes: TRV_05008 or TRV_07830
   KEGG R05052

18. D-Aspartate:2-oxoglutarate aminotransferase (MNXR59767_i), EC 2.6.1.21
   4-hydroxy-L-glutamate(1-) + oxaloacetate <-> D-4-hydroxy-2-oxoglutarate + D-aspartate(1-)  (intracellular)
   Genes: TRV_05008 or TRV_07830
   KEGG R05053

19. ATP:L-glutamate 5-phosphotransferase (MNXR32778_i), EC 2.7.2.11
   ATP + L-glutamate <-> L-gamma-glutamyl phosphate(2-) + ADP  (intracellular)
   Genes: TRV_01032
   KEGG R00239

20. L-glutamate-5-semialdehyde:NADP+ 5-oxidoreductase (phosphorylating) (MNXR2454_i), EC 1.2.1.41
   H(+) + L-gamma-glutamyl phosphate(2-) + NADPH <-> L-glutamic 5-semialdehyde zwitterion + NADP(+) + phosphate  (intracellular)
   Genes: TRV_03054
   KEGG R03313

21. L-Proline:NADP+ 5-oxidoreductase (MNXR55820_i), EC 1.5.1.2
   2 H(+) + (S)-1-pyrroline-5-carboxylate + NADPH <-> L-proline + NADP(+)  (intracellular)
   Genes: TRV_00328
   KEGG R01251

22. trans-4-Hydroxy-L-proline:NADP+ 5-oxidoreductase (MNXR3012_i), EC 1.5.1.12, 1.5.1.2
   H(+) + H(+) + NADPH + 1-pyrroline-3-hydroxy-5-carboxylate <-> NADP(+) + trans-4-hydroxy-L-proline zwitterion  (intracellular)
   Genes: TRV_00328
   KEGG R03293

23. trans-4-Hydroxy-L-proline:NAD+ 5-oxidoreductase (MNXR3011_i), EC 1.5.1.12, 1.5.1.2
   H(+) + H(+) + NADH(2-) + 1-pyrroline-3-hydroxy-5-carboxylate <-> NAD(+) + trans-4-hydroxy-L-proline zwitterion  (intracellular)
   Genes: TRV_00328
   KEGG R03291

24. trans-4-Hydroxy-L-proline:(acceptor) oxidoreductase (MNXR59472_i), EC 1.5.-.-, 1.5.1.12, 1.5.99.8
   H(+) + FADH2 + 1-pyrroline-3-hydroxy-5-carboxylate <-> trans-4-hydroxy-L-proline zwitterion + FAD  (intracellular)
   Genes: TRV_00328
   KEGG R03295

25. L-Proline:NAD+ 5-oxidoreductase (MNXR4062_i), EC 1.5.1.2, 1.5.99.8
   H(+) + H(+) + NADH(2-) + (S)-1-pyrroline-5-carboxylate <-> L-proline + NAD(+)  (intracellular)
   Genes: TRV_00328
   KEGG R01248

26. L-1-Pyrroline-3-hydroxy-5-carboxylate:NAD+ oxidoreductase (MNXR26532_i), EC 1.5.1.-, 1.5.1.12
   2 H2O + NAD(+) + 1-pyrroline-3-hydroxy-5-carboxylate <-> H(+) + NADH(2-) + 4-hydroxy-L-glutamate(1-)  (intracellular)
   Genes: TRV_03380 or TRV_05545
   KEGG R04444

27. L-1-Pyrroline-3-hydroxy-5-carboxylate:NADP+ oxidoreductase (MNXR26535_i), EC 1.5.1.12
   2 H2O + NADP(+) + 1-pyrroline-3-hydroxy-5-carboxylate <-> H(+) + 4-hydroxy-L-glutamate(1-) + NADPH  (intracellular)
   Genes: TRV_03380 or TRV_05545
   KEGG R04445

28. L-erythro-4-Hydroxyglutamate:NAD+ oxidoreductase (MNXR54919_i), EC 1.5.1.12, 1.5.99.8
   H2O + L-4-hydroxyglutamate semialdehyde + NAD(+) <-> 2 H(+) + NADH(2-) + 4-hydroxy-L-glutamate(1-)  (intracellular)
   Genes: TRV_03380 or TRV_05545
   KEGG R05051

29. 4-aminobutanal:NAD+ 1-oxidoreductase (MNXR337_i), EC 1.2.1.-, 1.2.1.19, 1.2.1.3
   H2O + 4-ammoniobutanal + NAD(+) <-> 2 H(+) + NADH(2-) + 4-aminobutanoate  (intracellular)
   Genes: TRV_03424
   KEGG R02549

30. 4-Aminobutyraldehyde:NAD+ oxidoreductase (MNXR14923_i), EC 1.2.1.3
   H2O + 4-ammoniobutanal + NADP(+) <-> 2 H(+) + 4-aminobutanoate + NADPH  (intracellular)
   Genes: TRV_03424
   KEGG R01986

31. N4-Acetylaminobutanal:NAD+ oxidoreductase (MNXR3689_i), EC 1.2.1.3
   2 H(+) + NADH(2-) + 4-acetamidobutanoate <-> 4-acetamidobutanal + H2O + NAD(+)  (intracellular)
   Genes: TRV_03424
   KEGG R05050

32. L-proline:(acceptor) oxidoreductase (MNXR56693_i), EC 1.5.99.8
   H(+) + AH2 + (S)-1-pyrroline-5-carboxylate <-> L-proline + an oxidized electron acceptor  (intracellular)
   Genes: TRV_00328
   KEGG R01253

33. L-Glutamine amidohydrolase (MNXR32746_i), EC 1.4.1.13, 1.4.7.1, 3.5.1.2, 3.5.1.38, 4.3.3.6, 6.3.5.4, 6.3.5.5
   H2O + L-glutamine zwitterion <-> NH4(+) + L-glutamate  (intracellular)
   Genes: TRV_02927
   KEGG R00256

34. Urea amidohydrolase (MNXR5297_i), EC 3.5.1.5
   2 H(+) + urea + H2O <-> CO(2) + 2 NH4(+)  (intracellular)
   Genes: TRV_07970
   KEGG R00131

35. S-adenosyl-L-methionine carboxy-lyase [(5-deoxy-5-adenosyl)(3-aminopropyl)methylsulfonium-forming] (MNXR484_i), EC 4.1.1.50
   H(+) + S-adenosyl-L-methionine <-> CO(2) + S-adenosylmethioninaminium  (intracellular)
   Genes: TRV_05468
   KEGG R00178

36. S-adenosylmethioninamine:putrescine 3-aminopropyltransferase (MNXR4892_i), EC 2.5.1.16
   H(+) + spermidine(3+) + 5'-S-methyl-5'-thioadenosine <-> putrescine + S-adenosylmethioninaminium  (intracellular)
   Genes: TRV_01334
   KEGG R01920

37. S-adenosylmethioninamine:spermidine 3-aminopropyltransferase (MNXR4895_i), EC 2.5.1.16, 2.5.1.22
   H(+) + 5'-S-methyl-5'-thioadenosine + spermine(4+) <-> spermidine(3+) + S-adenosylmethioninaminium  (intracellular)
   Genes: TRV_01334
   KEGG R02869

38. Agmatine amidinohydrolase (MNXR558_i), EC 3.5.3.11
   H2O + agmatinium(2+) <-> urea + putrescine  (intracellular)
   Genes: TRV_01750
   KEGG R01157

39. L-ornithine carboxy-lyase (putrescine-forming) (MNXR3986_i), EC 4.1.1.17
   H(+) + L-ornithinium(1+) <-> putrescine + CO(2)  (intracellular)
   Genes: TRV_06787
   KEGG R00670

40. 4-Guanidinobutanamide amidohydrolase (MNXR55041_i), EC 3.5.1.4
   H2O + 4-guanidiniumylbutanamide(1+) <-> 4-guanidinobutanoic acid zwitterion + NH4(+)  (intracellular)
   Genes: TRV_00601 or TRV_03912 or TRV_07406
   KEGG R03180

41. N-acetyl-L-citrulline amidohydrolase (MNXR8886_i), EC 3.5.1.16, 3.5.1.-
   H2O + N-acetyl-L-citrullinate <-> L-citrulline zwitterion + acetate  (intracellular)
   Genes: TRV_02791
   KEGG R09107

42. ATP:N-acetyl-L-glutamate 5-phosphotransferase (MNXR382_i), EC 2.7.2.8
   ATP + N-acetyl-L-glutamate(2-) <-> N-acetyl-L-gamma-glutamyl phosphate(3-) + ADP  (intracellular)
   Genes: TRV_00691
   KEGG R02649